EMBL GEMs Mucilaginibacter pedocola TBZ30: Murein Recycling
Organism: Mucilaginibacter pedocola TBZ30
26 reactions and 14 genes.
The model file names no subsystems; reactions are grouped by the subsystem or pathway that their identifiers have in BiGG, VMH, KEGG or MetaCyc, so a group may be only a fragment of its pathway.

reaction | equation | compartment | EC | gene rule | PMID
MDDEP3pp: Murein D,D-endopeptidase (murein5px4p) (periplasm) | H2O + Two disacharide linked murein units, pentapeptide crosslinked tetrapeptide (A2pm->D-ala) (middle of chain) → Two linked disacharide pentapeptide and tetrapeptide murein units (uncrosslinked, middle of chain) | periplasm | - | WP_078347952.1 | -
MDDEP4pp: Murein D,D-endopeptidase (murein4px4px4p) (periplasm) | H2O + Three disacharide linked murein units (tetrapeptide crosslinked tetrapeptide (A2pm->D-ala) & tetrapeptide corsslinked tetrapeptide (A2pm->D-ala)) (middle of chain) → Three disacharide linked murein units (tetrapeptide crosslinked tetrapeptide (A2pm->D-ala), one uncrosslinked tetrapaptide) (middle of chain) | periplasm | - | WP_078347952.1 | -
MLTGY4pp: Murein lytic transglycosylase (murein4px4p4p) (periplasm) | Three disacharide linked murein units (tetrapeptide crosslinked tetrapeptide (A2pm->D-ala), one uncrosslinked tetrapaptide) (middle of chain) → N-Acetyl-D-glucosamine(anhydrous)N-Acetylmuramyl-tetrapeptide + Two disacharide linked murein units, tetrapeptide corsslinked tetrapeptide (A2pm->D-ala) (middle of chain) | periplasm | - | WP_078349162.1 | -
AGM4PApp: N-Acetyl-D-glucosamine(anhydrous)N-Acetylmuramyl-tetrapeptide amidase (periplasm) | N-Acetyl-D-glucosamine(anhydrous)N-Acetylmuramyl-tetrapeptide + H2O → L-alanine-D-glutamate-meso-2,6-diaminoheptanedioate-D-alanine + N-Acetyl-D-glucosamine(anhydrous)N-Acetylmuramic acid | periplasm | - | WP_078348755.1 | -
AGMt2pp: GlcNAc-anhMurNAc transport in via proton symport (periplasm) | N-Acetyl-D-glucosamine(anhydrous)N-Acetylmuramic acid [periplasm] + H+ [periplasm] → N-Acetyl-D-glucosamine(anhydrous)N-Acetylmuramic acid [cytosol] + H+ [cytosol] | several | - | WP_078347622.1 | -
AGMH: N-Acetyl-D-glucosamine(anhydrous)N-Acetylmuramyl beta -1,4-N-acetylglucosaminidase | N-Acetyl-D-glucosamine(anhydrous)N-Acetylmuramic acid + H2O → N-Acetyl-D-glucosamine + 1,6-anhydrous-N-Acetylmuramate | cytosol | - | - | -
ACGAMK: N-acetylglucosamine kinase | N-Acetyl-D-glucosamine + ATP → N-Acetyl-D-glucosamine 6-phosphate + ADP + H+ | cytosol | 2.7.1.59 | - | -
ANHMK: 1,6-anhydrous-N-Acetylmuramate kinase | 1,6-anhydrous-N-Acetylmuramate + ATP + H2O → N-acetylmuramate 6-phosphate + ADP + H+ | cytosol | - | WP_078350119.1 | -
AGM4Pt2pp: GlcNAc-anhMurNAc tetrapeptide transport in via proton symport (periplasm) | N-Acetyl-D-glucosamine(anhydrous)N-Acetylmuramyl-tetrapeptide [periplasm] + H+ [periplasm] → N-Acetyl-D-glucosamine(anhydrous)N-Acetylmuramyl-tetrapeptide [cytosol] + H+ [cytosol] | several | - | WP_078347622.1 | -
AGM4PA: N-Acetyl-D-glucosamine(anhydrous)N-Acetylmuramyl-tetrapeptide amidase | N-Acetyl-D-glucosamine(anhydrous)N-Acetylmuramyl-tetrapeptide + H2O → L-alanine-D-glutamate-meso-2,6-diaminoheptanedioate-D-alanine + N-Acetyl-D-glucosamine(anhydrous)N-Acetylmuramic acid | cytosol | - | WP_078347348.1 or WP_078348755.1 | -
4PCP: Tetrapeptide L,D-carboxypeptidase | L-alanine-D-glutamate-meso-2,6-diaminoheptanedioate-D-alanine + H2O → L-alanine-D-glutamate-meso-2,6-diaminoheptanedioate + D-Alanine | cytosol | - | WP_078347533.1 | -
UM3PL: UDP-N-acetylmuramate:L-alanyl-gamma-D-glutamyl-meso-diaminopimelate ligase | L-alanine-D-glutamate-meso-2,6-diaminoheptanedioate + ATP + UDP-N-acetylmuramate → ADP + H+ + Phosphate + UDP-N-acetylmuramoyl-L-alanyl-D-gamma-glutamyl-meso-2,6-diaminopimelate | cytosol | - | - | -
AGM4PCP: N-Acetyl-D-glucosamine(anhydrous)N-Acetylmuramyl-tetrapeptide L,D-carboxypeptidase | N-Acetyl-D-glucosamine(anhydrous)N-Acetylmuramyl-tetrapeptide + H2O → D-Alanine + N-Acetyl-D-glucosamine(anhydrous)N-Acetylmuramyl-tripeptide | cytosol | - | WP_078347533.1 | -
AGM3PA: N-Acetyl-D-glucosamine(anhydrous)N-Acetylmuramyl-tripeptide amidase | N-Acetyl-D-glucosamine(anhydrous)N-Acetylmuramyl-tripeptide + H2O → L-alanine-D-glutamate-meso-2,6-diaminoheptanedioate + N-Acetyl-D-glucosamine(anhydrous)N-Acetylmuramic acid | cytosol | - | WP_078347348.1 or WP_078348755.1 | -
AGM4PH: N-Acetyl-D-glucosamine(anhydrous)N-Acetylmuramyl-tetrapeptide beta -1,4-N-acetylglucosaminidase | N-Acetyl-D-glucosamine(anhydrous)N-Acetylmuramyl-tetrapeptide + H2O → N-Acetyl-D-glucosamine + 1,6-anhydrous-N-Acetylmuramyl-tetrapeptide | cytosol | - | - | -
AM4PA: Anhydrous-N-Acetylmuramyl-tetrapeptide amidase | 1,6-anhydrous-N-Acetylmuramyl-tetrapeptide + H2O → L-alanine-D-glutamate-meso-2,6-diaminoheptanedioate-D-alanine + 1,6-anhydrous-N-Acetylmuramate | cytosol | - | WP_078347348.1 or WP_078348755.1 | -
AM4PCP: Anhydrous-N-Acetylmuramyl-tetrapeptide L,D-carboxypeptidase | 1,6-anhydrous-N-Acetylmuramyl-tetrapeptide + H2O → D-Alanine + 1,6-anhydrous-N-Acetylmuramyl-tripeptide | cytosol | - | WP_078347533.1 | -
AM3PA: Anhydrous-N-Acetylmuramyl-tripeptide amidase | 1,6-anhydrous-N-Acetylmuramyl-tripeptide + H2O → L-alanine-D-glutamate-meso-2,6-diaminoheptanedioate + 1,6-anhydrous-N-Acetylmuramate | cytosol | - | WP_078347348.1 or WP_078348755.1 | -
MDDEP1pp: Murein D,D-endopeptidase (murein4px4p) (periplasm) | H2O + Two disacharide linked murein units, tetrapeptide corsslinked tetrapeptide (A2pm->D-ala) (middle of chain) → Two linked disacharide tetrapeptide murein units (uncrosslinked, middle of chain) | periplasm | - | WP_078347952.1 | -
MLTGY1pp: Murein lytic transglycosylase (murein4p4p) (periplasm) | Two linked disacharide tetrapeptide murein units (uncrosslinked, middle of chain) → 2 N-Acetyl-D-glucosamine(anhydrous)N-Acetylmuramyl-tetrapeptide | periplasm | - | WP_078349162.1 | -
MLDEP1pp: Murein L,D-endopeptidase (murein3px3p) (periplasm) | H2O + Two disacharide linked murein units, tripeptide crosslinked tripeptide (A2pm->A2pm) (middle of chain) → Two linked disacharide tripeptide murein units (uncrosslinked, middle of chain) | periplasm | - | WP_078345888.1 or WP_078347920.1 or WP_078348787.1 or WP_078349392.1 or WP_078349518.1 or WP_078351055.1 or WP_078351298.1 | -
MLTGY3pp: Murein lytic transglycosylase (murein3p3p) (periplasm) | Two linked disacharide tripeptide murein units (uncrosslinked, middle of chain) → 2 N-Acetyl-D-glucosamine(anhydrous)N-Acetylmuramyl-tripeptide | periplasm | - | WP_078349162.1 | -
AGM3PApp: N-Acetyl-D-glucosamine(anhydrous)N-Acetylmuramyl-tripeptide amidase (periplasm) | N-Acetyl-D-glucosamine(anhydrous)N-Acetylmuramyl-tripeptide + H2O → L-alanine-D-glutamate-meso-2,6-diaminoheptanedioate + N-Acetyl-D-glucosamine(anhydrous)N-Acetylmuramic acid | periplasm | - | WP_078348755.1 | -
AGM3Pt2pp: GlcNAc-anhMurNAc tripeptide transport in via proton symport (periplasm) | N-Acetyl-D-glucosamine(anhydrous)N-Acetylmuramyl-tripeptide [periplasm] + H+ [periplasm] → N-Acetyl-D-glucosamine(anhydrous)N-Acetylmuramyl-tripeptide [cytosol] + H+ [cytosol] | several | - | WP_078347622.1 | -
MLDEP2pp: Murein L,D-endopeptidase (murein5px3p) (periplasm) | H2O + Two disacharide linked murein units, pentapeptide corsslinked tripeptide (A2pm->A2pm) (middle of chain) → Two linked disacharide pentapeptide and tripeptide murein units (uncrosslinked, middle of chain) | periplasm | - | WP_078345888.1 or WP_078347920.1 or WP_078348787.1 or WP_078349392.1 or WP_078349518.1 or WP_078351055.1 or WP_078351298.1 | -
MLTGY2pp: Murein lytic transglycosylase (murein4p3p) (periplasm) | Two linked disacharide tetrapeptide and tripeptide murein units (uncrosslinked, middle of chain) → N-Acetyl-D-glucosamine(anhydrous)N-Acetylmuramyl-tripeptide + N-Acetyl-D-glucosamine(anhydrous)N-Acetylmuramyl-tetrapeptide | periplasm | - | WP_078349162.1 | -